Organism: Hoylesella saccharolytica F0055. Proteins placed by automatic annotation (unreviewed entries).

Sub-pathway: L-asparagine from L-aspartate (ammonia route)
Step 1 of 1: aspartate--ammonia ligase (EC 6.3.1.1). Genes: asnA (HMPREF9151_00349, L1NJ71)
  L-aspartate + NH4(+) + ATP = L-asparagine + AMP + diphosphate + H(+) [RHEA:11372]

Pathway: L-asparagine biosynthesis (amino-acid biosynthesis) in Hoylesella saccharolytica F0055.
